Lysine degradation - Agaricus bisporus var. burnettii JB137-S8
KEGG pathway abp00310
Organism: Agaricus bisporus var. burnettii JB137-S8 (Eukaryotes > Fungi > Basidiomycetes > Agaricomycetes)
Derived from the reference map by orthology, which does not show that the pathway is active here.
Class: Metabolism > Amino acid metabolism

Lysine degradation, lysine => saccharopine => acetoacetyl-CoA (module M00032, partly present)
1) L-Lysine => N6-(L-1,3-Dicarboxypropyl)-L-lysine. N6-(L-1,3-Dicarboxypropyl)-L-lysine + NADP+ + H2O <=> L-Lysine + 2-Oxoglutarate + NADPH + H+ (R00716, EC 1.5.1.8). Catalysed by alpha-aminoadipic semialdehyde synthase: AGABI1DRAFT_77562 (AGABI1DRAFT77562).
2) N6-(L-1,3-Dicarboxypropyl)-L-lysine <=> L-2-Aminoadipate 6-semialdehyde. N6-(L-1,3-Dicarboxypropyl)-L-lysine + NAD+ + H2O <=> L-Glutamate + L-2-Aminoadipate 6-semialdehyde + NADH + H+ (R02313, EC 1.5.1.9). Catalysed by alpha-aminoadipic semialdehyde synthase: AGABI1DRAFT_77562.
3) L-2-Aminoadipate 6-semialdehyde => L-2-Aminoadipate. L-2-Aminoadipate 6-semialdehyde + NAD+ + H2O <=> L-2-Aminoadipate + NADH + H+ (R03102, EC 1.2.1.31). Catalysed by aldehyde dehydrogenase family 7 member A1: AGABI1DRAFT_114711 (AGABI1DRAFT114711). Alternatively: L-2-Aminoadipate 6-semialdehyde + NADP+ + H2O <=> L-2-Aminoadipate + NADPH + H+ (R03103, EC 1.2.1.31). Catalysed by aldehyde dehydrogenase family 7 member A1: AGABI1DRAFT_114711.
4) L-2-Aminoadipate <=> 2-Oxoadipate. Reaction R01939. No gene is listed for this step.
5) 2-Oxoadipate + Enzyme N6-(lipoyl)lysine => [Dihydrolipoyllysine-residue succinyltransferase] S-glutaryldihydrolipoyllysine. 2-Oxoadipate + Enzyme N6-(lipoyl)lysine <=> [Dihydrolipoyllysine-residue succinyltransferase] S-glutaryldihydrolipoyllysine + CO2 (R01940, EC 1.2.4.-). Catalysed by 2-oxoadipate dehydrogenase E1 component: AGABI1DRAFT_123391 (AGABI1DRAFT123391). Alternatively: 2-Oxoadipate + Thiamin diphosphate <=> 4-Carboxy-1-hydroxybutyryl-ThPP + CO2 (R13166, EC 1.2.4.-). Catalysed by 2-oxoadipate dehydrogenase E1 component: AGABI1DRAFT_123391. Then: 4-Carboxy-1-hydroxybutyryl-ThPP + Enzyme N6-(lipoyl)lysine <=> [Dihydrolipoyllysine-residue succinyltransferase] S-glutaryldihydrolipoyllysine + Thiamin diphosphate (R13167, EC 1.2.4.-). Catalysed by 2-oxoadipate dehydrogenase E1 component: AGABI1DRAFT_123391.
6) [Dihydrolipoyllysine-residue succinyltransferase] S-glutaryldihydrolipoyllysine => Glutaryl-CoA. Glutaryl-CoA + Enzyme N6-(dihydrolipoyl)lysine <=> CoA + [Dihydrolipoyllysine-residue succinyltransferase] S-glutaryldihydrolipoyllysine (R02571, EC 2.3.1.61). Catalysed by 2-oxoglutarate dehydrogenase E2 component (dihydrolipoamide succinyltransferase): AGABI1DRAFT_115283 (AGABI1DRAFT115283).
Alternative to steps 5-6: 2-Oxoadipate => Glutaryl-CoA. 2-Oxoadipate + CoA + NAD+ <=> Glutaryl-CoA + CO2 + NADH + H+ (R01933, EC 1.2.1.-). Catalysed by dihydrolipoyl dehydrogenase: AGABI1DRAFT_113912 (AGABI1DRAFT113912); 2-oxoglutarate dehydrogenase E2 component (dihydrolipoamide succinyltransferase): AGABI1DRAFT_115283; 2-oxoadipate dehydrogenase E1 component: AGABI1DRAFT_123391.
7) New starting compound: Enzyme N6-(dihydrolipoyl)lysine => Enzyme N6-(lipoyl)lysine. Enzyme N6-(dihydrolipoyl)lysine + NAD+ <=> Enzyme N6-(lipoyl)lysine + NADH + H+ (R07618, EC 1.8.1.4). Catalysed by dihydrolipoyl dehydrogenase: AGABI1DRAFT_113912.
8) From the product of step 6: Glutaryl-CoA => Crotonoyl-CoA. Glutaryl-CoA + Electron-transferring flavoprotein <=> Crotonoyl-CoA + Reduced electron-transferring flavoprotein + CO2 (R02488, EC 1.3.8.6). Catalysed by glutaryl-CoA dehydrogenase: AGABI1DRAFT_56516 (AGABI1DRAFT56516).
9) Crotonoyl-CoA => (S)-3-Hydroxybutanoyl-CoA. (S)-3-Hydroxybutanoyl-CoA <=> Crotonoyl-CoA + H2O (R03026, EC 4.2.1.17). Catalysed by enoyl-CoA hydratase: AGABI1DRAFT_112523 (AGABI1DRAFT112523).
10) (S)-3-Hydroxybutanoyl-CoA <=> Acetoacetyl-CoA. Reaction R01975. No gene is listed for this step.

Further reactions
5-Oxopentanoate <=> Glutarate. 5-Oxopentanoate + NAD+ + H2O <=> Glutarate + NADH + H+ (R02401, EC 1.2.1.20). Catalysed by succinate-semialdehyde dehydrogenase / glutarate-semialdehyde dehydrogenase: AGABI1DRAFT_113228 (AGABI1DRAFT113228).
Acetoacetyl-CoA => Acetyl-CoA. 2 Acetyl-CoA <=> CoA + Acetoacetyl-CoA (R00238, EC 2.3.1.9). Catalysed by acetyl-CoA C-acetyltransferase: AGABI1DRAFT_113550 (AGABI1DRAFT113550).
L-Lysine => N6-(L-1,3-Dicarboxypropyl)-L-lysine. N6-(L-1,3-Dicarboxypropyl)-L-lysine + NAD+ + H2O <=> L-Lysine + 2-Oxoglutarate + NADH + H+ (R00715, EC 1.5.1.7). Catalysed by saccharopine dehydrogenase (NAD+, L-lysine forming): AGABI1DRAFT_96692 (AGABI1DRAFT96692).
N6-(L-1,3-Dicarboxypropyl)-L-lysine <=> L-2-Aminoadipate 6-semialdehyde. N6-(L-1,3-Dicarboxypropyl)-L-lysine + NADP+ + H2O <=> L-Glutamate + L-2-Aminoadipate 6-semialdehyde + NADPH + H+ (R02315, EC 1.5.1.10). Catalysed by spermidine synthase / saccharopine dehydrogenase (NADP+, L-glutamate-forming): AGABI1DRAFT_64147 (AGABI1DRAFT64147).
L-Pipecolate => (S)-2,3,4,5-Tetrahydropyridine-2-carboxylate. L-Pipecolate + Oxygen <=> (S)-2,3,4,5-Tetrahydropyridine-2-carboxylate + Hydrogen peroxide (R02204, EC 1.5.3.7). Catalysed by sarcosine oxidase / L-pipecolate oxidase: AGABI1DRAFT_37807 (AGABI1DRAFT37807).
Protein lysine => Protein N6-methyl-L-lysine. Protein lysine + S-Adenosyl-L-methionine <=> Protein N6-methyl-L-lysine + S-Adenosyl-L-homocysteine (R03875, EC 2.1.1.355, 2.1.1.359, 2.1.1.360). Catalysed by [histone H3]-lysine9 N-trimethyltransferase SUV39H: AGABI1DRAFT_108076 (AGABI1DRAFT108076), AGABI1DRAFT_129982 (AGABI1DRAFT129982); [histone H3]-lysine79 N-trimethyltransferase: AGABI1DRAFT_32345 (AGABI1DRAFT32345); [histone H3]-lysine36 N-trimethyltransferase: AGABI1DRAFT_123473 (AGABI1DRAFT123473).
Protein N6-methyl-L-lysine => Protein N6,N6-dimethyl-L-lysine. S-Adenosyl-L-methionine + Protein N6-methyl-L-lysine <=> S-Adenosyl-L-homocysteine + Protein N6,N6-dimethyl-L-lysine (R04866, EC 2.1.1.355, 2.1.1.359, 2.1.1.360, 2.1.1.362). Catalysed by [histone H3]-lysine9 N-trimethyltransferase SUV39H: AGABI1DRAFT_108076, AGABI1DRAFT_129982; [histone H3]-lysine79 N-trimethyltransferase: AGABI1DRAFT_32345; [histone H4]-N-methyl-L-lysine20 N-methyltransferase: AGABI1DRAFT_119579 (AGABI1DRAFT119579); [histone H3]-lysine36 N-trimethyltransferase: AGABI1DRAFT_123473.
Protein N6,N6-dimethyl-L-lysine => Protein N6,N6,N6-trimethyl-L-lysine. S-Adenosyl-L-methionine + Protein N6,N6-dimethyl-L-lysine <=> S-Adenosyl-L-homocysteine + Protein N6,N6,N6-trimethyl-L-lysine (R04867, EC 2.1.1.355, 2.1.1.359, 2.1.1.360). Catalysed by [histone H3]-lysine9 N-trimethyltransferase SUV39H: AGABI1DRAFT_108076, AGABI1DRAFT_129982; [histone H3]-lysine79 N-trimethyltransferase: AGABI1DRAFT_32345; [histone H3]-lysine36 N-trimethyltransferase: AGABI1DRAFT_123473.
4-Trimethylammoniobutanal => 4-Trimethylammoniobutanoate. 4-Trimethylammoniobutanal + NAD+ + H2O <=> 4-Trimethylammoniobutanoate + NADH + H+ (R03283, EC 1.2.1.3). Catalysed by aldehyde dehydrogenase (NAD+): AGABI1DRAFT_108032 (AGABI1DRAFT108032), AGABI1DRAFT_108035 (AGABI1DRAFT108035), AGABI1DRAFT_115102 (AGABI1DRAFT115102), AGABI1DRAFT_116737 (AGABI1DRAFT116737), AGABI1DRAFT_130198 (AGABI1DRAFT130198), AGABI1DRAFT_34305 (AGABI1DRAFT34305), AGABI1DRAFT_35744 (AGABI1DRAFT35744), AGABI1DRAFT_36322 (AGABI1DRAFT36322), AGABI1DRAFT_46604 (AGABI1DRAFT46604), AGABI1DRAFT_46701 (AGABI1DRAFT46701), AGABI1DRAFT_47374 (AGABI1DRAFT47374), AGABI1DRAFT_61598 (AGABI1DRAFT61598), AGABI1DRAFT_80727 (AGABI1DRAFT80727), AGABI1DRAFT_84828 (AGABI1DRAFT84828), AGABI1DRAFT_86450 (AGABI1DRAFT86450); aldehyde dehydrogenase family 7 member A1: AGABI1DRAFT_114711.
